# Cellular respiration > oxidative phosphorylation > cytochrome c reductase complex

Organism: Malus domestica
Source: MapMan bin assignment (PLAZA 5.0)

Cellular respiration > oxidative phosphorylation > cytochrome c reductase complex > component cytochrome c1 (2):
MD17G1016000, MD09G1015600

Cellular respiration > oxidative phosphorylation > cytochrome c reductase complex > peptidase component MPP heterodimer (5):
MD09G1200100, MD17G1181200, MD17G1057400, MD02G1068800, MD09G1064100

Cellular respiration > oxidative phosphorylation > cytochrome c reductase complex > Rieske iron-sulphur component UCR1 (4):
MD09G1002400, MD05G1252000, MD17G1006600, MD16G1141300

Cellular respiration > oxidative phosphorylation > cytochrome c reductase complex > component QCR6 (2):
- MD08G1223400
- MD05G1023300

Cellular respiration > oxidative phosphorylation > cytochrome c reductase complex > component QCR7 (2):
- MD08G1143000
- MD15G1119900

Cellular respiration > oxidative phosphorylation > cytochrome c reductase complex > component QCR8 (3):
MD03G1047800, MD13G1094500, MD16G1095600

Cellular respiration > oxidative phosphorylation > cytochrome c reductase complex > component QCR9 (5):
- MD07G1149900
- MD12G1036000
- MD14G1022700
- MD15G1359000
- MD16G1126500

Cellular respiration > oxidative phosphorylation > cytochrome c reductase complex > component QCR10 (3):
MD01G1169000 MD03G1050700 MD07G1234900

Identifier: 2.4.3
Parent bin: Cellular respiration > oxidative phosphorylation
Child terms with annotated genes: Cellular respiration > oxidative phosphorylation > cytochrome c reductase complex > component cytochrome c1 (2); Cellular respiration > oxidative phosphorylation > cytochrome c reductase complex > peptidase component MPP heterodimer (5); Cellular respiration > oxidative phosphorylation > cytochrome c reductase complex > Rieske iron-sulphur component UCR1 (4); Cellular respiration > oxidative phosphorylation > cytochrome c reductase complex > component QCR6 (2); Cellular respiration > oxidative phosphorylation > cytochrome c reductase complex > component QCR7 (2); Cellular respiration > oxidative phosphorylation > cytochrome c reductase complex > component QCR8 (3); Cellular respiration > oxidative phosphorylation > cytochrome c reductase complex > component QCR9 (5); Cellular respiration > oxidative phosphorylation > cytochrome c reductase complex > component QCR10 (3)
